Spermidine biosynthesis in Vreelandella glaciei

Class: Amine and polyamine biosynthesis. Proteins placed by automatic annotation (unreviewed entries).

Sub-pathway: spermidine from putrescine
Step 1 of 1: spermidine synthase (EC 2.5.1.16). Genes: speE (HZS80_07150, A0A7Z0LS10)
  S-adenosyl 3-(methylsulfanyl)propylamine + putrescine = S-methyl-5'-thioadenosine + spermidine + H(+) [RHEA:12721]
